Organism: Physcomitrium patens
Source: MapMan bin assignment (MapMan 3, cosmoss V1.6)

Genes assigned to this bin (138):
Pp1s246_40V6.1 Pp1s53_206V6.2 Pp1s184_114V6.1 Pp1s51_226V6.1 Pp1s68_207V6.1 Pp1s37_209V6.1 Pp1s26_175V6.1 Pp1s194_180V6.1 Pp1s53_250V6.1 Pp1s98_10V6.1 Pp1s13_117V6.1 Pp1s67_98V6.1 Pp1s73_226V6.1 Pp1s70_200V6.1 Pp1s35_329V6.1 Pp1s29_308V6.2 Pp1s274_63V6.1 Pp1s169_11V6.1 Pp1s15_385V6.1 Pp1s266_30V6.1 Pp1s204_122V6.1 Pp1s38_386V6.1 Pp1s41_155V6.3 Pp1s31_244V6.1 Pp1s53_63V6.1
Pp1s73_28V6.1 Pp1s154_64V6.1 Pp1s439_14V6.1 Pp1s260_51V6.1 Pp1s29_308V6.1 Pp1s87_47V6.1 Pp1s77_321V6.1 Pp1s286_16V6.1 Pp1s85_113V6.1 Pp1s204_59V6.1 Pp1s4_318V6.1 Pp1s9_386V6.2 Pp1s116_71V6.1 Pp1s162_103V6.1 Pp1s169_110V6.1 Pp1s266_30V6.2 Pp1s87_50V6.1 Pp1s11_315V6.1 Pp1s375_36V6.1 Pp1s10_314V6.1 Pp1s22_32V6.2 Pp1s7_100V6.1 Pp1s13_335V6.1 Pp1s363_15V6.1 Pp1s198_79V6.1
Pp1s381_52V6.1 Pp1s34_156V6.1 Pp1s127_120V6.1 Pp1s22_32V6.1 Pp1s53_206V6.1 Pp1s2_746V6.1 Pp1s44_11V6.1 Pp1s287_17V6.1 Pp1s64_207V6.1 Pp1s147_7V6.1 Pp1s148_45V6.1 Pp1s25_284V6.1 Pp1s276_42V6.1 Pp1s21_361V6.1 Pp1s468_1V6.1 Pp1s55_269V6.1 Pp1s266_45V6.1 Pp1s208_104V6.1 Pp1s188_46V6.1 Pp1s35_350V6.1 Pp1s55_294V6.1 Pp1s223_59V6.2 Pp1s148_9V6.1 Pp1s80_155V6.1 Pp1s220_57V6.1
Pp1s223_59V6.1 Pp1s72_219V6.1 Pp1s294_30V6.1 Pp1s210_69V6.1 Pp1s65_248V6.2 Pp1s156_164V6.1 Pp1s19_316V6.1 Pp1s344_9V6.1 Pp1s2_193V6.1 Pp1s190_34V6.1 Pp1s257_104V6.1 Pp1s200_12V6.1 Pp1s86_210V6.1 Pp1s6_160V6.1 Pp1s12_184V6.1 Pp1s9_386V6.1 Pp1s363_22V6.1 Pp1s62_216V6.1 Pp1s540_6V6.1 Pp1s281_9V6.2 Pp1s387_52V6.2 Pp1s446_7V6.1 Pp1s1_804V6.2 Pp1s32_58V6.1 Pp1s317_77V6.1
Pp1s48_253V6.1 Pp1s375_13V6.1 Pp1s9_386V6.3 Pp1s65_248V6.1 Pp1s409_47V6.1 Pp1s68_222V6.1 Pp1s22_309V6.1 Pp1s209_67V6.1 Pp1s387_52V6.1 Pp1s87_47V6.2 Pp1s219_12V6.1 Pp1s281_9V6.1 Pp1s183_52V6.1 Pp1s13_264V6.1 Pp1s18_50V6.1 Pp1s195_30V6.1 Pp1s15_390V6.1 Pp1s11_387V6.1 Pp1s219_51V6.1 Pp1s258_9V6.1 Pp1s363_14V6.1 Pp1s6_191V6.1 Pp1s168_101V6.1 Pp1s204_4V6.1 Pp1s72_181V6.1
Pp1s172_80V6.1 Pp1s2_193V6.2 Pp1s186_64V6.1 Pp1s369_32V6.1 Pp1s144_26V6.1 Pp1s307_58V6.1 Pp1s543_6V6.1 Pp1s276_100V6.1 Pp1s305_5V6.1 Pp1s322_17V6.1 Pp1s70_12V6.1 Pp1s39_340V6.1 Pp1s1_804V6.1

MapMan bin: not assigned > no ontology > pentatricopeptide (PPR) repeat-containing protein
Identifier: 35.1.5
Parent bin: not assigned > no ontology
